Organism: Aquilegia oxysepala
Source: MapMan bin assignment (PLAZA 5.0)

Nodulin-26-like intrinsic protein (9):
Aqoxy2G03279, Aqoxy3G03387, Aqoxy3G03992, Aqoxy4G00214, Aqoxy4G00335, Aqoxy4G00336, Aqoxy4G00338, Aqoxy6G00776, Aqoxy7G03459

Plasma membrane intrinsic protein (4):
Aqoxy4G02638, Aqoxy6G02114, Aqoxy1G01236, Aqoxy7G00291_Aqoxy7G00292

Tonoplast intrinsic protein (8):
Aqoxy7G01504, Aqoxy1G01104, Aqoxy7G01507, Aqoxy7G00812, Aqoxy4G03019, Aqoxy3G04344, Aqoxy5G03854, Aqoxy7G00813

Small basic intrinsic protein (2):
Aqoxy1G00104, Aqoxy5G02901

X-intrinsic protein (4):
Aqoxy5G01028, Aqoxy6G01726, Aqoxy6G01727, Aqoxy6G02057

MapMan bin: Solute transport > channels > MIP family
Identifier: 24.3.1
Parent bin: Solute transport > channels
Child terms with annotated genes: Solute transport > channels > MIP family > Nodulin-26-like intrinsic protein (NIP) (9); Solute transport > channels > MIP family > plasma membrane intrinsic protein (PIP) (4); Solute transport > channels > MIP family > tonoplast intrinsic protein (TIP) (8); Solute transport > channels > MIP family > small basic intrinsic protein (SIP) (2); Solute transport > channels > MIP family > X-intrinsic protein (XIP) (4)
